A KEGG organism pathway
Organism: Staphylococcus simulans (Prokaryotes > Bacteria > Bacilli > Staphylococcus)
Derived from the reference map by orthology, which does not show that the pathway is active here.

[Reactions]
* trans,trans-Farnesyl diphosphate => Presqualene diphosphate. 2 trans,trans-Farnesyl diphosphate <=> Diphosphate + Presqualene diphosphate (R00702, EC 2.5.1.96). Catalysed by 4,4'-diapophytoene synthase: AL483_11050.
* Presqualene diphosphate => 4,4'-Diapophytoene. Presqualene diphosphate <=> 4,4'-Diapophytoene + Diphosphate (R09793, EC 2.5.1.96). Catalysed by 4,4'-diapophytoene synthase: AL483_11050.
* 4,4'-Diaponeurosporen-4-al => 4,4'-Diaponeurosporenic acid. 4,4'-Diaponeurosporen-4-al + Reduced acceptor + Oxygen <=> 4,4'-Diaponeurosporenic acid + Acceptor + H2O (R09728, EC 1.2.99.-). Catalysed by 4,4'-diapolycopenoate synthase / 4,4'-diaponeurosporenal dehydrogenase: AL483_02355.
* 4,4'-Diapolycopenedial => 4,4'-Diapolycopene-4,4'-dioate. 4,4'-Diapolycopenedial + 2 H2O + 2 Acceptor <=> 4,4'-Diapolycopene-4,4'-dioate + 2 Reduced acceptor (R11914, EC 1.2.99.10). Catalysed by 4,4'-diapolycopenoate synthase / 4,4'-diaponeurosporenal dehydrogenase: AL483_02355.

This pathway is Carotenoid biosynthesis - Staphylococcus simulans.
KEGG pathway ssif00906
Class: Metabolism > Metabolism of terpenoids and polyketides
